N-acetylneuraminate degradation in Geodermatophilus nigrescens

Class: Amino-sugar metabolism. Proteins placed by automatic annotation (unreviewed entries).

Sub-pathway: D-fructose 6-phosphate from N-acetylneuraminate
Step 5 of 5: glucosamine-6-phosphate deaminase (EC 3.5.99.6). Genes: nagB (SAMN05444351_0144, A0A1M5CY77)
  alpha-D-glucosamine 6-phosphate + H2O = beta-D-fructose 6-phosphate + NH4(+) [RHEA:12172]
